Mycolic acid biosynthesis - Lonsdalea britannica
KEGG pathway lbq00074
Organism: Lonsdalea britannica (Prokaryotes > Bacteria > Enterobacteria > Lonsdalea)
Projected from a reference pathway through KEGG orthologs, so not all of it need apply to this organism.
Class: Metabolism > Lipid metabolism

Mycolic acids are alpha-alkyl, beta-hydroxy long-chain fatty acids, which are essential components of the cell walls of mycobacteria and related bacteria such as Nocardia and Rhodococcus. The structures of mycolic acids are composed of a meromycolic chain and an alpha-branch. Functional groups and carbon chain lengths vary depending on the genus, species and strain levels of bacteria. Corynebacteria also synthesize mycolic acids, called corynomycolic acids, which are shorter and less modified than mycobacterial mycolic acids. In mycobacteria, the biosynthetic pathway starts with de novo synthesis and elongation of fatty acids by FAS I and FAS II, respectively. FAS II products undergo further elongation, desaturation and modification to produce meromycolic acids, while carboxylation of very-long-chain acyl-CoA further elongated by FAS I yields carboxyacyl-CoA (alpha-branch). Mycolic beta-ketoester formed by condensation of the activated meromycolic chain and the carboxylated acyl chain, upon reduction, leads to the mature mycolate, TMM (trehalose monomycolate). Mycolyltransferase (Ag85) then catalyzes the transfer of a mycolate from TMM to the cell wall arabinogalactan and to other TMMs to form mAGP and TDM (trehalose dimycolate), respectively.

## Reactions
  Malonyl-CoA + Acyl-carrier protein => Malonyl-[acyl-carrier protein]. Malonyl-CoA + Acyl-carrier protein <=> CoA + Malonyl-[acyl-carrier protein] (R01626, EC 2.3.1.39). Catalysed by [acyl-carrier-protein] S-malonyltransferase: fabD (CKQ53_12220).
  Apo-[acyl-carrier protein] => Acyl-carrier protein. CoA + Apo-[acyl-carrier protein] <=> Adenosine 3',5'-bisphosphate + Acyl-carrier protein (R01625, EC 2.7.8.7). Catalysed by holo-[acyl-carrier protein] synthase: acpS (CKQ53_00110); enterobactin synthetase component D / holo-[acyl-carrier protein] synthase: CKQ53_07355.

## Other genes on the map
  CKQ53_00670: phosphopantetheine-containing protein [K02078]
  CKQ53_08800: coronafacic acid synthetase [K02078]
  CKQ53_12230: acyl carrier protein [K02078]
